Coenzyme A biosynthesis in Endomicrobium proavitum

Class: Cofactor biosynthesis. Proteins placed by automatic annotation (unreviewed entries).

Sub-pathway: CoA from (R)-pantothenate
Step 1 of 5: pantothenate kinase (EC 2.7.1.33). Genes: coaX (Epro_0157, A0A0G3WFY9)
  (R)-pantothenate + ATP = (R)-4'-phosphopantothenate + ADP + H(+) [RHEA:16373]
Step 4 of 5: pantetheine-phosphate adenylyltransferase (EC 2.7.7.3). Genes: coaD (Epro_0464, A0A0G3WHN2)
  (R)-4'-phosphopantetheine + ATP + H(+) = 3'-dephospho-CoA + diphosphate [RHEA:19801]
Step 5 of 5: dephospho-CoA kinase (EC 2.7.1.24). Genes: coaE (Epro_0669, A0A0G3WIC9)
  3'-dephospho-CoA + ATP = ADP + CoA + H(+) [RHEA:18245]
